Organism: Gimesia alba. Proteins placed by automatic annotation (unreviewed entries).

Sub-pathway: N(2)-acetyl-L-ornithine from L-glutamate
Step 1 of 4: amino-acid N-acetyltransferase (EC 2.3.1.1); glutamate N-acetyltransferase (EC 2.3.1.35). Genes: argJ (Pan241w_14190, A0A517RBU1)
  L-glutamate + acetyl-CoA = N-acetyl-L-glutamate + CoA + H(+) [RHEA:24292]
  N(2)-acetyl-L-ornithine + L-glutamate = N-acetyl-L-glutamate + L-ornithine [RHEA:15349]
Step 2 of 4: acetylglutamate kinase (EC 2.7.2.8). Genes: argB (Pan241w_38920, A0A517RIT7)
  N-acetyl-L-glutamate + ATP = N-acetyl-L-glutamyl 5-phosphate + ADP [RHEA:14629]
Step 3 of 4: N-acetyl-gamma-glutamyl-phosphate reductase (EC 1.2.1.38). Genes: argC (Pan241w_14180, A0A517RBU5)
  N-acetyl-L-glutamate 5-semialdehyde + phosphate + NADP(+) = N-acetyl-L-glutamyl 5-phosphate + NADPH + H(+) [RHEA:21588]
Step 4 of 4: acetylornithine transaminase (EC 2.6.1.11). Genes: argD (Pan241w_44080, A0A517RKB7)
  N(2)-acetyl-L-ornithine + 2-oxoglutarate = N-acetyl-L-glutamate 5-semialdehyde + L-glutamate [RHEA:18049]

Sub-pathway: carbamoyl phosphate from bicarbonate
Step 1 of 1: carbamoyl-phosphate synthase (glutamine-hydrolyzing) (EC 6.3.5.5). Genes: carA (Pan241w_14460, A0A517RC05)
  hydrogencarbonate + L-glutamine + 2 ATP + H2O = carbamoyl phosphate + L-glutamate + 2 ADP + phosphate + 2 H(+) [RHEA:18633]
  L-glutamine + H2O = L-glutamate + NH4(+) [RHEA:15889]
Step 1 of 1: carbamoyl-phosphate synthase (glutamine-hydrolyzing) (EC 6.3.5.5); carbamoyl-phosphate synthase (ammonia) (EC 6.3.4.16). Genes: carB (Pan241w_57250, A0A517RNZ8)
  hydrogencarbonate + L-glutamine + 2 ATP + H2O = carbamoyl phosphate + L-glutamate + 2 ADP + phosphate + 2 H(+) [RHEA:18633]
  hydrogencarbonate + NH4(+) + 2 ATP = carbamoyl phosphate + 2 ADP + phosphate + 2 H(+) [RHEA:18029]

Sub-pathway: L-arginine from L-ornithine and carbamoyl phosphate
Step 2 of 3: argininosuccinate synthase (EC 6.3.4.5). Genes: argG (Pan241w_04780, A0A517R992)
  L-citrulline + L-aspartate + ATP = 2-(N(omega)-L-arginino)succinate + AMP + diphosphate + H(+) [RHEA:10932]
Step 3 of 3: argininosuccinate lyase (EC 4.3.2.1). Genes: argH (Pan241w_35360, A0A517RHT0)
  2-(N(omega)-L-arginino)succinate = fumarate + L-arginine [RHEA:24020]

Pathway: L-arginine biosynthesis (amino-acid biosynthesis) in Gimesia alba.
